# Riboflavin metabolism - Finegoldia magna
KEGG pathway fma00740
Organism: Finegoldia magna (Prokaryotes > Bacteria > other Bacillota > Finegoldia)
Genes are placed on KEGG's reference pathway by orthology. The organism may not use every step.
Class: Metabolism > Metabolism of cofactors and vitamins

Reactions:
* Riboflavin => FMN. ATP + Riboflavin <=> ADP + FMN (R00549, EC 2.7.1.26). Catalysed by riboflavin kinase / FMN adenylyltransferase: FMG_0763.
* FMN => FAD. ATP + FMN <=> Diphosphate + FAD (R00161, EC 2.7.7.2). Catalysed by riboflavin kinase / FMN adenylyltransferase: FMG_0763.
* Dimethylallyl diphosphate => Dimethylallyl phosphate. Dimethylallyl diphosphate + H2O <=> Dimethylallyl phosphate + Orthophosphate (R12896, EC 3.6.1.-). Catalysed by ADP-ribose diphosphatase: FMG_0836.
* Prenol => Dimethylallyl phosphate. Prenol + ATP <=> Dimethylallyl phosphate + ADP (R12897, EC 2.7.1.-). Catalysed by hydroxyethylthiazole kinase: FMG_0377.
